Peptidoglycan recycling in Nonomuraea muscovyensis

Class: Cell wall biogenesis. Proteins placed by automatic annotation (unreviewed entries).

Member: anhydro-N-acetylmuramic acid kinase (EC 2.7.1.170). Genes: anmK (FHU36_007155, A0A7X0F070)
  1,6-anhydro-N-acetyl-beta-muramate + ATP + H2O = N-acetyl-D-muramate 6-phosphate + ADP + H(+) [RHEA:24952]
